Proteasome - Streptomyces reticuli
KEGG pathway srw03050
Organism: Streptomyces reticuli (Prokaryotes > Bacteria > Actinomycetota > Streptomyces)
Genes are placed on KEGG's reference pathway by orthology. The organism may not use every step.
Class: Genetic Information Processing > Folding, sorting and degradation

## Genes
* mpa (TUE45_02074): Proteasome-associated ATPase [K13527]
* prcA (TUE45_02069): Proteasome subunit alpha [K03432; EC 3.4.25.1]
* prcB_1 (TUE45_00424): Proteasome subunit beta precursor [K03433; EC 3.4.25.1]
* prcB_2 (TUE45_02070): Proteasome subunit beta precursor [K03433; EC 3.4.25.1]
